A KEGG organism pathway
Organism: Selenomonas ruminantium subsp. lactilytica (Prokaryotes > Bacteria > other Bacillota > Selenomonas)
Genes are placed on KEGG's reference pathway by orthology. The organism may not use every step.

## Genes
* hfq (SELR_15960): putative protein Hfq [K03666]
* trpE (SELR_10140): putative anthranilate synthase component I [K01657; EC 4.1.3.27]
* trpG (SELR_10150): putative anthranilate synthase component II [K01658; EC 4.1.3.27]
* SELR_pSRC102260: hypothetical protein [K20527; EC 7.4.2.8]
* trbB (SELR_12930): putative conjugal transfer protein TrbB [K20527; EC 7.4.2.8]
* SELR_13170: hypothetical protein [K20528]
* SELR_13180: hypothetical protein [K20529]
* trbE (SELR_13200): putative conjugal transfer protein TrbE [K20530; EC 7.4.2.8]
* SELR_13220: hypothetical protein [K20266]
* trbL (SELR_13230): putative conjugal transfer protein TrbL [K07344]
* trbF (SELR_12860): putative conjugal transfer protein TrbF [K20531]
* trbG (SELR_12870): putative conjugal transfer protein TrbG [K20532]
* SELR_12880: putative conjugal transfer protein TrbI family protein [K20533]
* fadD (SELR_02080): putative long-chain-fatty-acid--CoA ligase [K01897; EC 6.2.1.3]
* fadD (SELR_09730): putative long-chain-fatty-acid--CoA ligase [K01897; EC 6.2.1.3]
* SELR_26400: putative Crp family transcriptional regulator [K10914]
* SELR_01060: putative Crp family transcriptional regulator [K10914]
* SELR_19210: putative mannan endo-1,4-beta-mannosidase [K01218; EC 3.2.1.78]
* ribD (SELR_09850): putative 5-amino-6-(5-phosphoribosylamino) uracil reductase / diaminohydroxyphosphoribosylaminopyrimi dine deaminase [K11752; EC 3.5.4.26, 1.1.1.193]
* SELR_07870: putative ABC transporter periplasmic substrate-binding protein [K02035]
* SELR_07980: putative ABC transporter periplasmic substrate-binding protein [K02035]
* SELR_07940: putative ABC transporter permease protein [K02033]
* SELR_07860: putative ABC transporter permease protein [K02034]
* SELR_07950: putative ABC transporter permease protein [K02034]
* SELR_07960: putative ABC transporter ATP-binding protein [K02031]
* SELR_07880: putative ABC transporter ATP-binding protein [K02031]
* SELR_07890: putative ABC transporter ATP-binding protein [K02032]
* SELR_07970: putative ABC transporter ATP-binding protein [K02032]
* yidC (SELR_28230): putative preprotein translocase YidC subunit [K03217]
* secE (SELR_06700): putative preprotein translocase SecE subunit [K03073]
* secG (SELR_03430): putative protein translocase subunit SecG [K03075]
* secY (SELR_07070): putative preprotein translocase SecY subunit [K03076]
* yajC (SELR_07560): putative preprotein translocase YajC subunit [K03210]
* secA (SELR_22200): putative protein translocase subunit SecA [K03070; EC 7.4.2.8]
* ftsY (SELR_10110): putative signal recognition particle receptor [K03110]
* ffh (SELR_14920): putative signal recognition particle protein [K03106; EC 3.6.5.4]
* degU (SELR_23850): putative transcriptional regulatory protein DegU [K07692]

This pathway is Quorum sensing - Selenomonas ruminantium subsp. lactilytica.
KEGG pathway sri02024
Class: Cellular Processes > Cellular community - prokaryotes
